Path2Models BMID000000142784: Glycine, serine and threonine metabolism
Organism: Leishmania mexicana (strain MHOM/GT/2001/U1103)
17 reactions and 21 genes.
The model assigns no subsystems; reactions are grouped by the KEGG pathway of their KEGG reaction, so a group may be only a fragment of its pathway. Arrows are two-way because the pipeline did not curate directions.

reaction | equation | compartment | EC | gene rule | PMID
MNXR4184_i: 3-Phospho-D-glycerate:NAD+ 2-oxidoreductase | H(+) + NADH(2-) + 3-phospho-hydroxypyruvate <=> 3-phospho-D-glycerate + NAD(+) | intracellular | 1.1.1.95 | LMXM_03_0030 | -
MNXR4195_i: 2-Phospho-D-glycerate 2,3-phosphomutase | 3-phospho-D-glycerate <=> 2-phospho-D-glycerate | intracellular | 5.4.2.1, 5.4.2.4 | LMXM_08_0060 or LMXM_36_6650 | -
MNXR3044_i: L-Homoserine:NAD+ oxidoreductase | H(+) + NADH(2-) + L-aspartate 4-semialdehyde <=> L-homoserine zwitterion + NAD(+) | intracellular | 1.1.1.3 | LMXM_07_0260 | -
MNXR3047_i: ATP:L-homoserine O-phosphotransferase | H(+) + O-phosphonato-L-homoserine(2-) + ADP <=> ATP + L-homoserine zwitterion | intracellular | 2.7.1.39 | LMXM_29_3080 | -
MNXR3045_i: L-homoserine:NADP+ oxidoreductase | H(+) + L-aspartate 4-semialdehyde + NADPH <=> L-homoserine zwitterion + NADP(+) | intracellular | 1.1.1.3 | LMXM_07_0260 | -
MNXR2572_i: dihydrolipoylprotein:NAD+ oxidoreductase | H(+) + NADH(2-) + lipoylprotein <=> dihydrolipoylprotein + NAD(+) | intracellular | 1.8.1.4 | LMXM_08_29_1830 or LMXM_30_2640 or LMXM_30_2650 or LMXM_31_3310 | -
MNXR55550_i: S-aminomethyldihydrolipoylprotein:(6S)-tetrahydrofolate aminomethyltransferase (ammonia-forming) | NH4(+) + dihydrolipoylprotein + (6R)-5,10-methylenetetrahydrofolate <=> (6S)-5,6,7,8-tetrahydrofolate + S(8)-aminomethyldihydrolipoylprotein | intracellular | 2.1.2.10 | LMXM_36_3800 or LMXM_36_3810 or LMXM_14_1320 or LMXM_28_2370 | -
MNXR55549_i: glycine:lipoylprotein oxidoreductase (decarboxylating and acceptor-aminomethylating) | CO(2) + S(8)-aminomethyldihydrolipoylprotein <=> glycine + lipoylprotein | intracellular | 1.4.4.2 | LMXM_26_0030 | -
MNXR5056_i: L-Allothreonine acetaldehyde-lyase | glycine + acetaldehyde <=> L-allothreonine zwitterion | intracellular | 4.1.2.48, 4.1.2.49, 4.1.2.5 | LMXM_01_0480 | -
MNXR2619_i: 5,10-Methylenetetrahydrofolate:glycine hydroxymethyltransferase | (6R)-5,10-methylenetetrahydrofolate + H2O + glycine <=> L-serine + (6S)-5,6,7,8-tetrahydrofolate | intracellular | 2.1.2.1 | LMXM_14_1320 or LMXM_28_2370 or LMXM_36_3800 or LMXM_36_3810 | -
MNXR8753_i: serine racemase | L-serine <=> D-serine zwitterion | intracellular | 5.1.1.10, 5.1.1.18 | LMXM_06_0730 | -
MNXR1363_i: L-serine hydro-lyase (adding homocysteine; L-cystathionine-forming) | H2O + L-cystathionine dizwitterion <=> homocysteine zwitterion + L-serine | intracellular | 4.2.1.22 | LMXM_17_0250 | -
MNXR949_i: Trimethylaminoacetate:L-homosysteine S-methyltransferase | homocysteine zwitterion + betaine <=> N,N-dimethylglycine zwitterion + L-methionine zwitterion | intracellular | 2.1.1.5 | LMXM_07_0090 or LMXM_30_0010 or LMXM_36_6310 | -
MNXR35532_i: L-serine hydro-lyase (adding hydrogen sulfide, L-cysteine-forming) | H2O + L-cysteine zwitterion <=> H(+) + L-serine + hydrogen sulfide | intracellular | 4.2.1.22, 4.4.1.1 | LMXM_17_0250 | -
MNXR5465_i: L-Serine:glyoxylate aminotransferase | L-serine + glyoxylate <=> glycine + 3-hydroxypyruvate | intracellular | 2.6.1.45 | LMXM_14_1320 or LMXM_28_2370 | -
MNXR5055_i: L-threonine acetaldehyde-lyase (glycine-forming) | glycine + acetaldehyde <=> L-threonine zwitterion | intracellular | 4.1.2.48, 4.1.2.5 | LMXM_01_0480 | -
MNXR5064_i: O-phospho-L-homoserine phosphate-lyase (adding water;L-threonine-forming) | O-phosphonato-L-homoserine(2-) + H2O <=> L-threonine zwitterion + phosphate | intracellular | 4.2.3.1, 4.2.99.2 | LMXM_14_0350 | -

Genes: LMXM_08_0060, LMXM_36_6650, LMXM_06_0730, LMXM_03_0030, LMXM_17_0250, LMXM_01_0480, LMXM_14_1320, LMXM_28_2370, LMXM_36_3800, LMXM_36_3810, LMXM_14_0350, LMXM_29_3080, LMXM_26_0030, LMXM_07_0260, LMXM_08_29_1830, LMXM_30_2640, LMXM_30_2650, LMXM_31_3310, LMXM_07_0090, LMXM_30_0010, LMXM_36_6310